MapMan bin: RNA biosynthesis > transcriptional regulation > transcription factor (EIL)
Species: Schrenkiella parvula
Database: MapMan bin assignment (PLAZA 5.0)
Identifier: 15.5.11
Parent bin: RNA biosynthesis > transcriptional regulation

Genes assigned to this bin (7):
- Sp1g37880
- Sp5g28920
- Sp6g23400
- Sp3g18790
- Sp2g28180
- Sp4g08230
- Sp6g33280
